Organism: Amaranthus hypochondriacus
Source: AhypochondriacusCyc enzyme list, placed on PMN pathways by enzyme name (computationally predicted pathway/genome database)

Reactions in order:
1. dioxygen + α-linolenate => 13(S)-HPOTE (EC 1.13.11.12)
   enzyme: linolenate 13S-lipoxygenase, encoded by AH013381, AH022350, AH004925, AH010916, AH010919, AH010917, AH004511
2. 13(S)-HPOTE => (9Z)-12-oxo-dodec-9-enoate + (Z)-3-hexanal (EC 4.2.1.M19, 4.2.1.M17)
   no enzyme is linked to this step in the database
3. (Z)-3-hexanal => (E)-2-hexenal (spontaneous)
4. (E)-2-hexenal + NADPH + H+ => (E)-2-hexenol + NADP+ (EC 1.1.1.2)
   enzyme: trans-2-hexenal reductase, encoded by AH012196, AH011698, AH010450, AH010449, AH007071, AH020251, AH020252
5. (Z)-3-hexanal + NADH + H+ => (Z)-hex-3-en-ol + NAD+
   no enzyme is linked to this step in the database
   follows step 2
6. acetyl-CoA + (Z)-hex-3-en-ol => (3Z)-hex-3-en-1-yl acetate + coenzyme A (EC 2.3.1.195)
   no enzyme is linked to this step in the database
7. linoleate + dioxygen => (13S)-HPODE (EC 1.13.11.12)
   enzyme: linoleate 13S-lipoxygenase, encoded by AH013381, AH022350, AH004925, AH010916, AH010919, AH010917, AH004511
8. (13S)-HPODE => (9Z)-12-oxo-dodec-9-enoate + 1-hexanal (EC 4.2.1.M19, 4.2.1.M17)
   no enzyme is linked to this step in the database
9. (9Z)-12-oxo-dodec-9-enoate => traumatin
   no enzyme is linked to this step in the database
   follows step 2

Genes (14): AH013381, AH022350, AH004925, AH010916, AH010919, AH010917, AH004511, AH012196, AH011698, AH010450, AH010449, AH007071, AH020251, AH020252

Pathway name: traumatin and (Z)-3-hexen-1-yl acetate biosynthesis

Identifier: PWY-5410
Synonyms: 13-lipoxygenase and 13-hydroperoxide lyase pathway; 13-LOX and 13-HPL pathway
Pathway class: Fatty Acid Derivative Biosynthesis
Evidence in the reference record: experimental
References: PMID 1221977, 11828481, 7567995, 9701595

Summary (from the reference record of this pathway):
Lipoxygenases (LOX) are ubiquitous enzymes in eukaryotes. Depending on the positional specificities, they are further classified as 9-LOX and 13-LOX, converting poly unsaturated fatty acids to 9-hydroperoxides and 13-hydroperoxides, respectively. In plants, most reported LOXs are 13-LOXs, which is important in the biosynthesis of the plant hormone jasmonic acid (jasmonic acid biosynthesis). The hydroperoxide intermediates can be converted to aldehydes and oxoacids by hydroperoxide lyases (HPL). HPLs are divided into two groups, 9-HPL and 13-HPL, depending on their substrate preferences, either being 9-hydroperoxides, or 13-hydroperoxides. 13-HPL activity has been detected in many plants. It leads to the biosynthesis of the regulatory molecule traumatin (12-oxo-trans-10-dodecenoate). In addition, the aldehydes and alcohols produced by 13-HPL give the flavors and tastes to plants, such as the cucumber odor.
